Organism: Helianthus annuus
Source: MapMan bin assignment (PLAZA 5.0)

Subgroup 1 (2):
HanXRQChr01g0011511 HanXRQChr08g0231101

Subgroup 2 (1):
HanXRQChr16g0511641

MapMan bin: Protein homeostasis > ubiquitin-proteasome system > ubiquitin-fold protein deconjugation > ubiquitin deconjugation > UCH deubiquitinase activities
Identifier: 19.2.3.1.3
Parent bin: Protein homeostasis > ubiquitin-proteasome system > ubiquitin-fold protein deconjugation > ubiquitin deconjugation
Child terms with annotated genes: Protein homeostasis > ubiquitin-proteasome system > ubiquitin-fold protein deconjugation > ubiquitin deconjugation > UCH deubiquitinase activities > deubiquitinase (UCH1/2) (2); Protein homeostasis > ubiquitin-proteasome system > ubiquitin-fold protein deconjugation > ubiquitin deconjugation > UCH deubiquitinase activities > deubiquitinase (UCH3) (1)
